3,4-dihydroxybenzoate biosynthesis in Pochonia chlamydosporia 170

Class: Aromatic compound metabolism. Proteins placed by automatic annotation (unreviewed entries).

Sub-pathway: 3,4-dihydroxybenzoate from 3-dehydroquinate
Step 1 of 2: 3-dehydroquinate dehydratase (EC 4.2.1.10). Genes: qutE (VFPPC_03824, A0A179F2N8)
  3-dehydroquinate = 3-dehydroshikimate + H2O [RHEA:21096]
